Organism: Halovivax asiaticus JCM 14624. Proteins placed by automatic annotation (unreviewed entries).

Sub-pathway: L-alanine and anthranilate from L-kynurenine
Step 1 of 1: kynureninase (EC 3.7.1.3). Genes: C479_11900 (M0BFB9)
  L-kynurenine + H2O = anthranilate + L-alanine + H(+) [RHEA:16813]
  3-hydroxy-L-kynurenine + H2O = 3-hydroxyanthranilate + L-alanine + H(+) [RHEA:25143]

Pathway: L-kynurenine degradation (amino-acid degradation) in Halovivax asiaticus JCM 14624.
